DNA damage response > homologous recombination repair (HR) > BRCC DNA-damage response complex
Amborella trichopoda, MapMan bin assignment (PLAZA 5.0)

Identifier: 14.3.2
Parent bin: DNA damage response > homologous recombination repair (HR)
Child terms with annotated genes: DNA damage response > homologous recombination repair (HR) > BRCC DNA-damage response complex > component BRCA2 (1); DNA damage response > homologous recombination repair (HR) > BRCC DNA-damage response complex > component BRCC36 (1); DNA damage response > homologous recombination repair (HR) > BRCC DNA-damage response complex > component BRCC45 (1); DNA damage response > homologous recombination repair (HR) > BRCC DNA-damage response complex > component RAD51 (1); DNA damage response > homologous recombination repair (HR) > BRCC DNA-damage response complex > component NBA1 (1)

DNA damage response > homologous recombination repair (HR) > BRCC DNA-damage response complex > component BRCA2 (1):
ATR0594G137

DNA damage response > homologous recombination repair (HR) > BRCC DNA-damage response complex > component BRCC36 (1):
ATR1156G007

DNA damage response > homologous recombination repair (HR) > BRCC DNA-damage response complex > component BRCC45 (1):
ATR0810G120

DNA damage response > homologous recombination repair (HR) > BRCC DNA-damage response complex > component RAD51 (1):
ATR0099G088

DNA damage response > homologous recombination repair (HR) > BRCC DNA-damage response complex > component NBA1 (1):
ATR0789G081
